Organism: Populus trichocarpa
Source: MapMan bin assignment (PLAZA 5.0)

Genes assigned to this bin (14):
LOC7453913, LOC7459184, LOC127904208, LOC7482378, LOC7459118, LOC7473898, LOC7482130, LOC7497546, LOC7459185, LOC7481843, LOC18094550, LOC7491615, LOC18096896, LOC7490884

MapMan bin: Solute transport > carrier-mediated transport > APC superfamily > APC family > cationic amino acid transporter (CAT)
Identifier: 24.2.3.5.2
Parent bin: Solute transport > carrier-mediated transport > APC superfamily > APC family
